Protein biosynthesis > mRNA quality control > NGD No-Go Decay > DOM34-HBS1 aberrant mRNA detection complex
Selaginella moellendorffii, MapMan bin assignment (PLAZA 5.0)

Identifier: 17.3.3.1
Parent bin: Protein biosynthesis > mRNA quality control > NGD No-Go Decay
Child terms with annotated genes: Protein biosynthesis > mRNA quality control > NGD No-Go Decay > DOM34-HBS1 aberrant mRNA detection complex > component DOM34/LML1 (1); Protein biosynthesis > mRNA quality control > NGD No-Go Decay > DOM34-HBS1 aberrant mRNA detection complex > GTPase component HBS1/SPL33/SKI7 (1)

Protein biosynthesis > mRNA quality control > NGD No-Go Decay > DOM34-HBS1 aberrant mRNA detection complex > component DOM34/LML1 (1):
SMO356G0619

Protein biosynthesis > mRNA quality control > NGD No-Go Decay > DOM34-HBS1 aberrant mRNA detection complex > GTPase component HBS1/SPL33/SKI7 (1):
SMO351G0182
